Tetrahydrofolate interconversion in Geodermatophilus africanus

Class: One-carbon metabolism. Proteins placed by automatic annotation (unreviewed entries).

Member: glycine hydroxymethyltransferase (EC 2.1.2.1). Genes: glyA (SAMN05660209_02216, A0A1H3HQF5), glyA (SAMN05660209_04961, A0A1H3QYJ5)
  (6R)-5,10-methylene-5,6,7,8-tetrahydrofolate + glycine + H2O = (6S)-5,6,7,8-tetrahydrofolate + L-serine [RHEA:15481]
Member: methylenetetrahydrofolate reductase (NADH) (EC 1.5.1.54); methylenetetrahydrofolate reductase [NAD(P)H] (EC 1.5.1.20). Genes: SAMN05660209_02224 (A0A1H3HQY4), SAMN05660209_04964 (A0A1H3R020)
  (6S)-5-methyl-5,6,7,8-tetrahydrofolate + NAD(+) = (6R)-5,10-methylene-5,6,7,8-tetrahydrofolate + NADH + H(+) [RHEA:19821]
Member: methylenetetrahydrofolate dehydrogenase (NADP(+)) (EC 1.5.1.5); methenyltetrahydrofolate cyclohydrolase (EC 3.5.4.9). Genes: folD (SAMN05660209_02552, A0A1H3IWF8)
  (6R)-5,10-methylene-5,6,7,8-tetrahydrofolate + NADP(+) = (6R)-5,10-methenyltetrahydrofolate + NADPH [RHEA:22812]
  (6R)-5,10-methenyltetrahydrofolate + H2O = (6R)-10-formyltetrahydrofolate + H(+) [RHEA:23700]
Member: methenyltetrahydrofolate cyclohydrolase (EC 3.5.4.9); methylenetetrahydrofolate dehydrogenase (NADP(+)) (EC 1.5.1.5). Genes: folD (SAMN05660209_04954, A0A1H3QZE2)
  (6R)-5,10-methenyltetrahydrofolate + H2O = (6R)-10-formyltetrahydrofolate + H(+) [RHEA:23700]
  (6R)-5,10-methylene-5,6,7,8-tetrahydrofolate + NADP(+) = (6R)-5,10-methenyltetrahydrofolate + NADPH [RHEA:22812]
